Organism: Rattus norvegicus (translated from human by orthology)
Evidence: text mining, prediction, high-throughput screens or automatic expansion of pathway diagrams; not curated as such by hand

Text-mined or predicted regulation:
A0A8I6G4B8 acts on [this gene product] [REACH; PMID 28223413]
Ins1 (Insulin-1) acts on [this gene product] [REACH; PMID 28223413]
Mark2 acts on [this gene product] [REACH, Sparser; PMID 33596087]
Transcription factors without a cited paper, each regulates transcription of [this gene product]: A0A8I5ZMQ8 [PAZAR, DoRothEA confidence D]; A0A8I5ZPH2 [ReMap, DoRothEA confidence D]; A0A8I6ASJ8 [ENCODE-proximal]; E2f2 [RegNetwork, TRED, DoRothEA confidence D]; Ets1 [JASPAR, PAZAR, DoRothEA confidence C]

Target: A6JNB4
Identifier: A6JNB4